Pathway: Methane metabolism - Arthrobacter caoxuetaonis
KEGG pathway acao00680
Organism: Arthrobacter caoxuetaonis (Prokaryotes > Bacteria > Actinomycetota > Arthrobacter)
Genes are placed on KEGG's reference pathway by orthology. The organism may not use every step.
Class: Metabolism > Energy metabolism

Methane is metabolized principally by methanotrophs and methanogens in the global carbon cycle. Methanotrophs consume methane as the only source of carbon, while methanogens produce methane as a metabolic byproduct. Methylotrophs, which are microorganisms that can obtain energy for growth by oxidizing one-carbon compounds, such as methanol and methane, are situated between methanotrophs and methanogens. Methanogens can obtain energy for growth by converting a limited number of substrates to methane under anaerobic conditions. Three types of methanogenic pathways are known: CO2 to methane, methanol to methane, and acetate to methane. Methanogens use 2-mercaptoethanesulfonate (CoM; coenzyme M) as the terminal methyl carrier in methanogenesis and have four enzymes for CoM biosynthesis. Coenzyme B-Coenzyme M heterodisulfide reductase (Hdr), requiring for the final reaction steps of methanogenic pathway, is divided into two types: cytoplasmic HdrABC in most methanogens and membrane-bound HdrED in Methanosarcina species. In methanotrophs and methyltrophs methane is oxidized to form formaldehyde, which is at the diverging point for further oxidation to CO2 for energy source and assimilation for biosynthesis. There are three pathways that convert formaldehyde to C2 or C3 compounds: serine pathway, ribulose monophosphate pathway, and xylulose monophosphate pathway. The first two pathways are found in prokaryotes and the third is found in yeast. As a special case of methylotrophs, various amines can be used as carbon sources in trimethylamine metabolism.

## Serine biosynthesis, glycerate-3P => serine (module M00020, complete in this genome)
1. 3-Phospho-D-glycerate => 3-Phosphonooxypyruvate. 3-Phospho-D-glycerate + NAD+ <=> 3-Phosphonooxypyruvate + NADH + H+ (R01513, EC 1.1.1.95). Catalysed by D-3-phosphoglycerate dehydrogenase / 2-oxoglutarate reductase: serA (NF551_10660).
2. 3-Phosphonooxypyruvate => O-Phospho-L-serine. O-Phospho-L-serine + 2-Oxoglutarate <=> 3-Phosphonooxypyruvate + L-Glutamate (R04173, EC 2.6.1.52). Catalysed by phosphoserine aminotransferase: serC (NF551_02860).
3. O-Phospho-L-serine => L-Serine. O-Phospho-L-serine + H2O <=> L-Serine + Orthophosphate (R00582, EC 3.1.3.3). Catalysed by phosphoserine phosphatase: serB (NF551_08455).

## Formaldehyde assimilation, ribulose monophosphate pathway (module M00345, partly present)
1. D-Ribulose 5-phosphate + Formaldehyde => D-arabino-Hex-3-ulose 6-phosphate. Reaction R05338. No gene is listed for this step.
2. D-arabino-Hex-3-ulose 6-phosphate => D-Fructose 6-phosphate. Reaction R05339. No gene is listed for this step.
3. D-Fructose 6-phosphate => D-Fructose 1,6-bisphosphate. ATP + D-Fructose 6-phosphate <=> ADP + D-Fructose 1,6-bisphosphate (R00756, EC 2.7.1.11). Catalysed by ATP-dependent phosphofructokinase / diphosphate-dependent phosphofructokinase: NF551_12970.
4. D-Fructose 1,6-bisphosphate <=> D-Glyceraldehyde 3-phosphate. D-Fructose 1,6-bisphosphate <=> Glycerone phosphate + D-Glyceraldehyde 3-phosphate (R01068, EC 4.1.2.13). Catalysed by fructose-bisphosphate aldolase, class II: fbaA (NF551_00850), NF551_02930.

## Further reactions
- Glycine => L-Serine. 5,10-Methylenetetrahydrofolate + Glycine + H2O <=> Tetrahydrofolate + L-Serine (R00945, EC 2.1.2.1). Catalysed by glycine hydroxymethyltransferase: NF551_04400, NF551_15775.
- 2-Phospho-D-glycerate <=> Phosphoenolpyruvate. 2-Phospho-D-glycerate <=> Phosphoenolpyruvate + H2O (R00658, EC 4.2.1.11). Catalysed by enolase 1/2/3: eno (NF551_04545).
- Acetate <=> Acetyl phosphate. ATP + Acetate <=> ADP + Acetyl phosphate (R00315, EC 2.7.2.1). Catalysed by acetate kinase: NF551_00705.
- Acetyl phosphate <=> Acetyl-CoA. Acetyl-CoA + Orthophosphate <=> CoA + Acetyl phosphate (R00230, EC 2.3.1.8). Catalysed by phosphate acetyltransferase: pta (NF551_00710).
- Acetate <=> Acetyl-CoA. ATP + Acetate + CoA <=> AMP + Diphosphate + Acetyl-CoA (R00235, EC 6.2.1.1). Catalysed by acetyl-CoA synthetase: acs (NF551_00945), acs (NF551_13935).
- Coenzyme F420-0 => Coenzyme F420-1. Coenzyme F420-0 + GTP + L-Glutamate <=> Coenzyme F420-1 + GDP + Orthophosphate (R09399, EC 6.3.2.31). Catalysed by dehydro coenzyme F420 reductase / coenzyme F420-0:L-glutamate ligase / coenzyme F420-1:gamma-L-glutamate ligase: NF551_09370.
- Coenzyme F420-1 => Coenzyme F420. Coenzyme F420-1 + GTP + L-Glutamate <=> Coenzyme F420 + GDP + Orthophosphate (R09400, EC 6.3.2.34). Catalysed by dehydro coenzyme F420 reductase / coenzyme F420-0:L-glutamate ligase / coenzyme F420-1:gamma-L-glutamate ligase: NF551_09370.
- D-Fructose 1,6-bisphosphate => D-Fructose 6-phosphate. D-Fructose 1,6-bisphosphate + H2O <=> D-Fructose 6-phosphate + Orthophosphate (R00762, EC 3.1.3.11). Catalysed by fructose-1,6-bisphosphatase II: glpX (NF551_04715).
- L-Serine => 5,10-Methylenetetrahydromethanopterin. L-Serine + 5,6,7,8-Tetrahydromethanopterin <=> 5,10-Methylenetetrahydromethanopterin + Glycine + H2O (R09099, EC 2.1.2.1). Catalysed by glycine hydroxymethyltransferase: NF551_04400, NF551_15775.
- 2-Phospho-D-glycerate <=> 3-Phospho-D-glycerate (R01518, EC 5.4.2.11). Catalysed by 2,3-bisphosphoglycerate-dependent phosphoglycerate mutase: NF551_02390.
- Dehydro coenzyme F420-0 => Coenzyme F420-0. Coenzyme F420-0 + FMN <=> Dehydro coenzyme F420-0 + Reduced FMN (R12720, EC 1.3.8.17). Catalysed by dehydro coenzyme F420 reductase / coenzyme F420-0:L-glutamate ligase / coenzyme F420-1:gamma-L-glutamate ligase: NF551_09370.
- Formaldehyde => Formate. Formaldehyde + NAD+ + H2O <=> Formate + NADH + H+ (R00604, EC 1.2.1.46). Catalysed by glutathione-independent formaldehyde dehydrogenase: fdhA (NF551_13150).
- S-(Hydroxymethyl)glutathione => S-Formylglutathione. S-(Hydroxymethyl)glutathione + NAD+ <=> S-Formylglutathione + NADH + H+ (R06983, EC 1.1.1.284). Catalysed by S-(hydroxymethyl)glutathione dehydrogenase / alcohol dehydrogenase: NF551_03745.

## Modules complete in this genome
- Serine biosynthesis, glycerate-3P => serine (M00020)
